Vitamin B6 metabolism in Clostridioides difficile ERR2221219
Subsystem of AGORA2 Clostridioides difficile ERR2221219, a genome-scale metabolic model of Clostridioides difficile ERR2221219, version 2.01. It holds 8 reactions and 4 genes.

1. Erythrose 4-phosphate dehydrogenase (E4PD), EC 1.2.1.72
   D-Erythrose 4-phosphate + H2O + NAD+ ⇌ 4-Phospho-D-erythronate + 2 H+ + NADH  (cytosol)
   Genes: ERR2221219.contigs.RAST.CDS.1336 or ERR2221219.contigs.RAST.CDS.2689

2. Pyridoxine biosynthesis glutamine amidotransferase (PLPS), EC 2.4.2.-
   Glyceraldehyde 3-phosphate + L-glutamine + D-ribulose 5-phosphate(2-) → L-glutamate + 3 H2O + H+ + phosphate + Pyridoxal 5-phosphate  (cytosol)

3. Pyridoxamine Kinase (PYDAMK), EC 2.7.1.35
   ATP + Pyridoxamine → ADP + H+ + Pyridoxamine 5-phosphate  (cytosol)
   Genes: ERR2221219.contigs.RAST.CDS.2757

4. Pyridoxamine 5-Phosphate Oxidase (PYAM5POr), EC 1.4.3.5
   H2O + O2 + Pyridoxamine 5-phosphate → Hydrogen peroxide + Ammonium + Pyridoxal 5-phosphate  (cytosol)
   Genes: ERR2221219.contigs.RAST.CDS.925

5. Pyridoxal Kinase (PYDXK), EC 2.7.1.35
   ATP + Pyridoxal → ADP + H+ + Pyridoxal 5-phosphate  (cytosol)
   Genes: ERR2221219.contigs.RAST.CDS.2757

6. Pyridoxine Kinase (PYDXNK), EC 2.7.1.35
   ATP + Pyridoxine → ADP + H+ + Pyridoxine 5-phosphate  (cytosol)
   Genes: ERR2221219.contigs.RAST.CDS.2757

7. Pyridoxine 5-Phosphate Oxidase (PDX5PO), EC 1.4.3.5
   O2 + Pyridoxine 5-phosphate → Hydrogen peroxide + Pyridoxal 5-phosphate  (cytosol)
   Genes: ERR2221219.contigs.RAST.CDS.925

8. pyridoxine 5-phosphate oxidase (anaerboic (PDX5PO2), EC 1.4.3.5
   NAD+ + Pyridoxine 5-phosphate → H+ + NADH + Pyridoxal 5-phosphate  (cytosol)

Genes: ERR2221219.contigs.RAST.CDS.1336, ERR2221219.contigs.RAST.CDS.2689, ERR2221219.contigs.RAST.CDS.925, ERR2221219.contigs.RAST.CDS.2757